Molybdopterin biosynthesis in Bombycilla garrulus

Class: Cofactor biosynthesis. Proteins placed by automatic annotation (unreviewed entries).

Member: molybdopterin molybdotransferase (EC 2.10.1.1); molybdopterin adenylyltransferase (EC 2.7.7.75). Genes: Gphn (BOMGAR_R10994, A0A7L1MDK8)
  adenylyl-molybdopterin + molybdate = Mo-molybdopterin + AMP + H(+) [RHEA:35047]
  molybdopterin + ATP + H(+) = adenylyl-molybdopterin + diphosphate [RHEA:31331]
Other members. Genes: Mocs2_1 (BOMGAR_R15176, A0A7L1MJ24), Mocs1_0 (BOMGAR_R08756, A0A7L1MJX3)
